Organism: Strix occidentalis caurina. Proteins placed by automatic annotation (unreviewed entries).

Sub-pathway: alpha-D-mannose 1-phosphate from D-fructose 6-phosphate
Step 1 of 2: mannose-6-phosphate isomerase (EC 5.3.1.8). Genes: ENSSOCG00000003328.1 (A0A8D0EP27)
  D-mannose 6-phosphate = D-fructose 6-phosphate [RHEA:12356]
Step 2 of 2: phosphomannomutase (EC 5.4.2.8). Genes: ENSSOCG00000006607.1 (A0A8D0F105), ENSSOCG00000013437.1 (A0A8D0KYF4)
  alpha-D-mannose 1-phosphate = D-mannose 6-phosphate [RHEA:11140]

Not placed at a step:
Other members. Genes: ENSSOCG00000013093.1 (A0A8D0FNS7)

Pathway: GDP-alpha-D-mannose biosynthesis (nucleotide-sugar biosynthesis) in Strix occidentalis caurina.
